Thiamine diphosphate biosynthesis in Oreochromis aureus

Class: Cofactor biosynthesis. Proteins placed by automatic annotation (unreviewed entries).

Sub-pathway: thiamine diphosphate from thiamine
Step 1 of 1. Genes: TPK1 (A0A668T934)
  thiamine + UTP = thiamine diphosphate + UMP + H(+) [RHEA:79423]
